Tetrahydrofolate biosynthesis in Chitinophaga silvatica

Class: Cofactor biosynthesis. Proteins placed by automatic annotation (unreviewed entries).

Sub-pathway: 5,6,7,8-tetrahydrofolate from 7,8-dihydrofolate
Step 1 of 1: dihydrofolate reductase (EC 1.5.1.3). Genes: DVR12_07350 (A0A3E1YEV3)
  (6S)-5,6,7,8-tetrahydrofolate + NADP(+) = 7,8-dihydrofolate + NADPH + H(+) [RHEA:15009]

Not placed at a step:
Other members. Genes: folK (DVR12_00560, A0A3E1YFZ6)
